Organism: Metarhizium guizhouense ARSEF 977. Proteins placed by automatic annotation (unreviewed entries).

Member: 2-(3-amino-3-carboxypropyl)histidine synthase (EC 2.5.1.108). Genes: MGU_04429 (A0A0B4I6B7)
  L-histidyl-[translation elongation factor 2] + S-adenosyl-L-methionine = 2-[(3S)-amino-3-carboxypropyl]-L-histidyl-[translation elongation factor 2] + S-methyl-5'-thioadenosine + H(+) [RHEA:36783]
Member: diphthine methyl ester synthase (EC 2.1.1.314). Genes: MGU_01289 (A0A0B4HAB8)
  2-[(3S)-amino-3-carboxypropyl]-L-histidyl-[translation elongation factor 2] + 4 S-adenosyl-L-methionine = diphthine methyl ester-[translation elongation factor 2] + 4 S-adenosyl-L-homocysteine + 3 H(+) [RHEA:42652]
Member. Genes: MGU_04268 (A0A0B4GNW5)
  [3Fe-4S](1+)-[protein] + Fe(2+)-[Dph3] = [3Fe-4S](0)-[protein] + Fe(3+)-[Dph3] [RHEA:71235]
  2 [3Fe-4S](0)-[protein] + 2 Fe(2+)-[Dph3] + NADH = 2 [4Fe-4S](1+)-[protein] + 2 [Dph3] + NAD(+) + H(+) [RHEA:71239]
Other members. Genes: MGU_02125 (A0A0B4HME5), MGU_07255 (A0A0B4I081)

Pathway: peptidyl-diphthamide biosynthesis (protein modification) in Metarhizium guizhouense ARSEF 977.
